Organism: Knoellia sinensis KCTC 19936. Proteins placed by automatic annotation (unreviewed entries).

Sub-pathway: 5-phospho-alpha-D-ribose 1-diphosphate from D-ribose 5-phosphate (route I)
Step 1 of 1: ribose-phosphate diphosphokinase (EC 2.7.6.1). Genes: prs (N802_15480, A0A0A0J615)
  D-ribose 5-phosphate + ATP = 5-phospho-alpha-D-ribose 1-diphosphate + AMP + H(+) [RHEA:15609]

Pathway: 5-phospho-alpha-D-ribose 1-diphosphate biosynthesis (metabolic intermediate biosynthesis) in Knoellia sinensis KCTC 19936.
